Molybdopterin biosynthesis in Pseudochryseolinea flava

Class: Cofactor biosynthesis. Proteins placed by automatic annotation (unreviewed entries).

Member: molybdopterin molybdotransferase (EC 2.10.1.1). Genes: DQQ10_12495 (A0A364Y2E9)
  adenylyl-molybdopterin + molybdate = Mo-molybdopterin + AMP + H(+) [RHEA:35047]
Member: GTP 3',8-cyclase (EC 4.1.99.22). Genes: moaA (DQQ10_12465, A0A364Y358)
  GTP + AH2 + S-adenosyl-L-methionine = (8S)-3',8-cyclo-7,8-dihydroguanosine 5'-triphosphate + 5'-deoxyadenosine + L-methionine + A + H(+) [RHEA:49576]
Other members. Genes: DQQ10_12470 (A0A364Y2N7), moaC (DQQ10_12490, A0A364Y3Y6)
